CDP-diacylglycerol biosynthesis in Thermosediminibacter litoriperuensis

Class: Phospholipid metabolism. Proteins placed by automatic annotation (unreviewed entries).

Sub-pathway: CDP-diacylglycerol from sn-glycerol 3-phosphate
Step 3 of 3: phosphatidate cytidylyltransferase (EC 2.7.7.41). Genes: LZ11_01345 (A0A5S5AST6)
  a 1,2-diacyl-sn-glycero-3-phosphate + CTP + H(+) = a CDP-1,2-diacyl-sn-glycerol + diphosphate [RHEA:16229]
